Caprolactam degradation - Pseudooceanicola algae
KEGG pathway palw00930
Organism: Pseudooceanicola algae (Prokaryotes > Bacteria > Alphaproteobacteria > Pseudooceanicola)
Derived from the reference map by orthology, which does not show that the pathway is active here.
Class: Metabolism > Xenobiotics biodegradation and metabolism

Reactions
* 5-Carboxy-2-pentenoyl-CoA => (3S)-3-Hydroxyadipyl-CoA. 5-Carboxy-2-pentenoyl-CoA + H2O <=> (3S)-3-Hydroxyadipyl-CoA (R06942, EC 4.2.1.17). Catalysed by 3-hydroxyacyl-CoA dehydrogenase / enoyl-CoA hydratase / 3-hydroxybutyryl-CoA epimerase: fadJ (PSAL_016040).
* (3S)-3-Hydroxyadipyl-CoA => 3-Oxoadipyl-CoA. (3S)-3-Hydroxyadipyl-CoA + NAD+ <=> 3-Oxoadipyl-CoA + NADH + H+ (R06941, EC 1.1.1.35). Catalysed by 3-hydroxyacyl-CoA dehydrogenase / enoyl-CoA hydratase / 3-hydroxybutyryl-CoA epimerase: fadJ.
* Cyclohexane => Cyclohexanol. Cyclohexane + Oxygen + NADH + H+ <=> Cyclohexanol + NAD+ + H2O (R06945, EC 1.14.15.3). Catalysed by alkane 1-monooxygenase: alkB2_1 (PSAL_002440), alkB2_2 (PSAL_029980).
